L-leucine biosynthesis in Primorskyibacter sedentarius

Class: Amino-acid biosynthesis. Proteins placed by automatic annotation (unreviewed entries).

Sub-pathway: L-leucine from 3-methyl-2-oxobutanoate
Step 1 of 4: 2-isopropylmalate synthase (EC 2.3.3.13). Genes: leuA (EDD52_103374, A0A4R3JIT7)
  3-methyl-2-oxobutanoate + acetyl-CoA + H2O = (2S)-2-isopropylmalate + CoA + H(+) [RHEA:21524]
Step 2 of 4: 3-isopropylmalate dehydratase (EC 4.2.1.33). Genes: leuD (EDD52_1145, A0A4R3J529), leuC (EDD52_1148, A0A4R3J7G7)
  (2R,3S)-3-isopropylmalate = (2S)-2-isopropylmalate [RHEA:32287]
Step 3 of 4: 3-isopropylmalate dehydrogenase (EC 1.1.1.85). Genes: leuB (EDD52_1143, A0A4R3J522)
  (2R,3S)-3-isopropylmalate + NAD(+) = 4-methyl-2-oxopentanoate + CO2 + NADH [RHEA:32271]
Step 4 of 4: branched-chain-amino-acid transaminase (EC 2.6.1.42). Genes: ilvE (EDD52_11463, A0A4R3J577)
  L-leucine + 2-oxoglutarate = 4-methyl-2-oxopentanoate + L-glutamate [RHEA:18321]
  L-isoleucine + 2-oxoglutarate = (S)-3-methyl-2-oxopentanoate + L-glutamate [RHEA:24801]
  L-valine + 2-oxoglutarate = 3-methyl-2-oxobutanoate + L-glutamate [RHEA:24813]
